Organism: Aliigemmobacter aestuarii. Proteins placed by automatic annotation (unreviewed entries).

Sub-pathway: L-ornithine and urea from L-arginine
Step 1 of 1: arginase (EC 3.5.3.1). Genes: rocF (E7811_12185, A0A4S3ML24)
  L-arginine + H2O = urea + L-ornithine [RHEA:20569]

Pathway: urea cycle (nitrogen metabolism) in Aliigemmobacter aestuarii.
